Organism: Alkalihalobacillus alcalophilus ATCC 27647 = CGMCC 1.3604. Proteins placed by automatic annotation (unreviewed entries).

Sub-pathway: 2-amino-4-hydroxy-6-hydroxymethyl-7,8-dihydropteridine diphosphate from 7,8-dihydroneopterin triphosphate
Step 3 of 4: dihydroneopterin aldolase (EC 4.1.2.25). Genes: BALCAV_0216935 (A0A094YS71)
  7,8-dihydroneopterin = 6-hydroxymethyl-7,8-dihydropterin + glycolaldehyde [RHEA:10540]
Step 4 of 4: 2-amino-4-hydroxy-6-hydroxymethyldihydropteridine diphosphokinase (EC 2.7.6.3). Genes: BALCAV_0216930 (A0A094WHN8)
  6-hydroxymethyl-7,8-dihydropterin + ATP = (7,8-dihydropterin-6-yl)methyl diphosphate + AMP + H(+) [RHEA:11412]

Sub-pathway: 7,8-dihydrofolate from 2-amino-4-hydroxy-6-hydroxymethyl-7,8-dihydropteridine diphosphate and 4-aminobenzoate
Step 1 of 2: dihydropteroate synthase (EC 2.5.1.15). Genes: BALCAV_0216940 (A0A094WK52)
  (7,8-dihydropterin-6-yl)methyl diphosphate + 4-aminobenzoate = 7,8-dihydropteroate + diphosphate [RHEA:19949]

Sub-pathway: 5,6,7,8-tetrahydrofolate from 7,8-dihydrofolate
Step 1 of 1: dihydrofolate reductase (EC 1.5.1.3). Genes: BALCAV_0216275 (A0A094WF70)
  (6S)-5,6,7,8-tetrahydrofolate + NADP(+) = 7,8-dihydrofolate + NADPH + H(+) [RHEA:15009]

Pathway: tetrahydrofolate biosynthesis (cofactor biosynthesis) in Alkalihalobacillus alcalophilus ATCC 27647 = CGMCC 1.3604.
